EMBL GEMs Halomonas gudaonensis CGMCC 1 6133: Transport
Organism: Halomonas gudaonensis CGMCC 1 6133
59 reactions and 82 genes.
The model file names no subsystems; reactions are grouped by the subsystem or pathway that their identifiers have in BiGG, VMH, KEGG or MetaCyc, so a group may be only a fragment of its pathway.

1. 2 Phosphoglycolate transport inout via proton symport (2PGLYCt6)
   H+ [extracellular space] + 2-Phosphoglycolate [extracellular space] <-> 2-Phosphoglycolate [cytosol] + H+ [cytosol]

2. Adenosine transport in via proton symport (ADNt2)
   Adenosine [extracellular space] + H+ [extracellular space] -> Adenosine [cytosol] + H+ [cytosol]
   Genes: WP_089682942.1

3. L-alanine transport via ABC system (ALAabc)
   ATP [cytosol] + H2O [cytosol] + L-Alanine [extracellular space] -> ADP [cytosol] + L-Alanine [cytosol] + H+ [cytosol] + Phosphate [cytosol]
   Genes: WP_089683211.1 and WP_089684816.1 and WP_089684818.1 and WP_089684820.1 and WP_089689168.1

4. L-arabinose transport via ABC system (ARBabc), EC 3.6.3.17
   ATP [cytosol] + H2O [cytosol] + L-Arabinose [extracellular space] -> ADP [cytosol] + L-Arabinose [cytosol] + H+ [cytosol] + Phosphate [cytosol]
   Genes: WP_089688679.1 and WP_089688682.1 and WP_089688685.1

5. Cadminum transport out via antiport (CD2t4)
   Cadmium [cytosol] + H+ [extracellular space] + Potassium [extracellular space] -> H+ [cytosol] + Potassium [cytosol] + Cadmium [extracellular space]
   Genes: WP_089685292.1

6. Citrate transport in via Ni complex (CITt12)
   Citrate [extracellular space] + H+ [extracellular space] + Nickel [extracellular space] -> Citrate [cytosol] + H+ [cytosol] + Nickel [cytosol]

7. L-carnitine transport via ABC system (CRNabc)
   ATP [cytosol] + H2O [cytosol] + L-Carnitine [extracellular space] -> ADP [cytosol] + L-Carnitine [cytosol] + H+ [cytosol] + Phosphate [cytosol]

8. Chromate transport out via proton antiport (CRO4t3)
   H+ [extracellular space] + Chromate [cytosol] -> H+ [cytosol] + Chromate [extracellular space]
   Genes: WP_089688359.1 or WP_089688361.1

9. Copper export via ATPase (Cut1), EC 3.6.3.4
   ATP [cytosol] + Cu2+ [cytosol] + H2O [cytosol] -> ADP [cytosol] + H+ [cytosol] + Phosphate [cytosol] + Cu2+ [extracellular space]
   Genes: WP_089686942.1 or WP_089687098.1

10. L cystine transport via ABC system (CYSTabc)
   ATP [cytosol] + H2O [cytosol] + L-Cystathionine [extracellular space] -> ADP [cytosol] + L-Cystathionine [cytosol] + H+ [cytosol] + Phosphate [cytosol]

11. Cytidine transport in via proton symport (CYTDt2)
   Cytidine [extracellular space] + H+ [extracellular space] -> Cytidine [cytosol] + H+ [cytosol]
   Genes: WP_089682942.1

12. Diacetyl transport out via proton antiport (DACTt3)
   H+ [extracellular space] + Diacetyl [cytosol] -> H+ [cytosol] + Diacetyl [extracellular space]

13. D-alanine transport via proton symport (DALAt2r)
   D-Alanine [extracellular space] + H+ [extracellular space] <-> D-Alanine [cytosol] + H+ [cytosol]
   Genes: WP_089683134.1 or WP_089684286.1

14. Dextrin transport in via proton symport (DEXTRINt2)
   H+ [extracellular space] + Dextrin [extracellular space] -> H+ [cytosol] + Dextrin [cytosol]

15. D-serine transport via proton symport (DSERt2)
   H+ [extracellular space] + D-Serine [extracellular space] <-> H+ [cytosol] + D-Serine [cytosol]
   Genes: WP_089684286.1

16. Iron (II) transport via ABC system (FE2abc)
   ATP [cytosol] + H2O [cytosol] + Fe2+ [extracellular space] -> ADP [cytosol] + Fe2+ [cytosol] + H+ [cytosol] + Phosphate [cytosol]
   Genes: WP_089687765.1

17. Iron  III  dicitrate transport via ABC system (FEDCabc)
   ATP [cytosol] + H2O [cytosol] + 2 Citrate [extracellular space] + Fe3+ [extracellular space] -> ADP [cytosol] + 2 Citrate [cytosol] + Fe3+ [cytosol] + H+ [cytosol] + Phosphate [cytosol]
   Genes: WP_089684223.1 and WP_089684225.1 and WP_089684227.1

18. Folate transport via proton simport (FOLt)
   H+ [extracellular space] + Folate [extracellular space] <-> H+ [cytosol] + Folate [cytosol]

19. D-fructose transport via PEP:Pyr PTS (FRUpts)
   Phosphoenolpyruvate [cytosol] + D-Fructose [extracellular space] -> D-Fructose 1-phosphate [cytosol] + Pyruvate [cytosol]
   Genes: (WP_089685116.1 and WP_089685120.1) or (WP_089686424.1 and WP_089686428.1 and WP_089688409.1)

20. D-glucose transport via ABC system (GLCabc), EC 3.6.3.17
   ATP [cytosol] + H2O [cytosol] + D-Glucose [extracellular space] -> ADP [cytosol] + D-Glucose [cytosol] + H+ [cytosol] + Phosphate [cytosol]
   Genes: WP_089685141.1 and WP_089685143.1 and WP_089685413.1

21. D-gluconate transport via proton symport, reversible (GLCNt2r)
   D-Gluconate [extracellular space] + H+ [extracellular space] <-> D-Gluconate [cytosol] + H+ [cytosol]

22. L-glutamine transport via ABC system (GLNabc), EC 3.6.3.21
   ATP [cytosol] + H2O [cytosol] + L-Glutamine [extracellular space] -> ADP [cytosol] + L-Glutamine [cytosol] + H+ [cytosol] + Phosphate [cytosol]
   Genes: WP_089682158.1 and WP_089682706.1 and WP_089682708.1

23. L-glutamate transport via ABC system (GLUabc), EC 3.6.3.21
   ATP [cytosol] + H2O [cytosol] + L-Glutamate [extracellular space] -> ADP [cytosol] + L-Glutamate [cytosol] + H+ [cytosol] + Phosphate [cytosol]
   Genes: WP_089682158.1 and WP_089685625.1

24. Glycine betaine transport via ABC system (GLYBabc)
   ATP [cytosol] + H2O [cytosol] + Glycine betaine [extracellular space] -> ADP [cytosol] + Glycine betaine [cytosol] + H+ [cytosol] + Phosphate [cytosol]
   Genes: WP_089684776.1 and WP_089684778.1 and WP_089685149.1

25. Glycine betaine transport via proton symport, reversible (GLYBt2r)
   Glycine betaine [extracellular space] + H+ [extracellular space] <-> Glycine betaine [cytosol] + H+ [cytosol]
   Genes: WP_089684794.1 or WP_089689183.1

26. Sn-Glycerol 3-phosphate transport via ABC system (GLYC3Pabc), EC 3.6.3.20
   ATP [cytosol] + H2O [cytosol] + Glycerol 3-phosphate [extracellular space] -> ADP [cytosol] + Glycerol 3-phosphate [cytosol] + H+ [cytosol] + Phosphate [cytosol]
   Genes: WP_089685715.1 and WP_089685717.1 and WP_089685719.1

27. Hexadecanoate transport via proton symport (HDCAt2pp)
   H+ [periplasm] + Hexadecanoate (n-C16:0) [periplasm] -> H+ [cytosol] + Hexadecanoate (n-C16:0) [cytosol]
   Genes: WP_089682294.1 or WP_089683973.1

28. Mercury transport (HGt)
   Hg2+ [extracellular space] <-> Hg2+ [cytosol]

29. L-isoleucine transport via ABC system (ILEabc)
   ATP [cytosol] + H2O [cytosol] + L-Isoleucine [extracellular space] -> ADP [cytosol] + H+ [cytosol] + L-Isoleucine [cytosol] + Phosphate [cytosol]
   Genes: WP_089683211.1 and WP_089684816.1 and WP_089684818.1 and WP_089684820.1 and WP_089689168.1

30. Potassium transport via uniport (facilitated diffusion) (Kt1)
   Potassium [extracellular space] -> Potassium [cytosol]
   Genes: WP_089683732.1

31. L-leucine transport via ABC system (LEUabc)
   ATP [cytosol] + H2O [cytosol] + L-Leucine [extracellular space] -> ADP [cytosol] + H+ [cytosol] + L-Leucine [cytosol] + Phosphate [cytosol]
   Genes: WP_089683211.1 and WP_089684816.1 and WP_089684818.1 and WP_089684820.1 and WP_089689168.1

32. L lysine transport out via proton antiport reversible (LYSt3r)
   L-Lysine [cytosol] + H+ [extracellular space] -> H+ [cytosol] + L-Lysine [extracellular space]
   Genes: WP_089682529.1

33. Malate HNa lactate antiporter (MALt10)
   L-Lactate [cytosol] + Sodium [cytosol] + 2 H+ [extracellular space] + L-Malate [extracellular space] -> 2 H+ [cytosol] + L-Malate [cytosol] + L-Lactate [extracellular space] + Sodium [extracellular space]
   Genes: WP_089682104.1

34. Maltose transport via ABC system (MALTabc), EC 3.6.3.19
   ATP [cytosol] + H2O [cytosol] + Maltose [extracellular space] -> ADP [cytosol] + H+ [cytosol] + Maltose [cytosol] + Phosphate [cytosol]
   Genes: WP_089685141.1 and WP_089685143.1 and WP_089685413.1

35. MALTHPabc
   ATP [cytosol] + H2O [cytosol] + Maltoheptaose [extracellular space] -> ADP [cytosol] + H+ [cytosol] + Maltoheptaose [cytosol] + Phosphate [cytosol]
   Genes: WP_089685141.1 and WP_089685143.1 and WP_089685413.1

36. L-methionine transport via ABC system (METabc)
   ATP [cytosol] + H2O [cytosol] + L-Methionine [extracellular space] -> ADP [cytosol] + H+ [cytosol] + L-Methionine [cytosol] + Phosphate [cytosol]
   Genes: WP_089685394.1 and WP_089685396.1 and WP_089685551.1

37. Magnesium transport in/out via permease (no H+) (MGt5)
   Magnesium [extracellular space] -> Magnesium [cytosol]
   Genes: WP_089682678.1 or WP_089688158.1

38. Manganese transport via ABC system (MNabc), EC 3.6.3.35
   ATP [cytosol] + H2O [cytosol] + Mn2+ [extracellular space] -> ADP [cytosol] + H+ [cytosol] + Mn2+ [cytosol] + Phosphate [cytosol]
   Genes: WP_089682470.1 and WP_089682472.1 and WP_089682474.1 and WP_089682596.1

39. NADH: quinone oxidoreductas, NQR-type (NADHNQR)
   4 H+ [cytosol] + Sodium [cytosol] + NADH [cytosol] + Ubiquinone-8 [cytosol] -> NAD+ [cytosol] + Ubiquinol-8 [cytosol] + 3 H+ [periplasm] + Sodium [periplasm]
   Genes: WP_089684527.1 and WP_089684530.1 and WP_089684532.1 and WP_089684534.1 and WP_089684536.1 and WP_089684537.1

40. Sodium proton antiporter (H:NA is 2) (NAt3_2)
   Sodium [cytosol] + 2 H+ [extracellular space] -> 2 H+ [cytosol] + Sodium [extracellular space]
   Genes: WP_089686177.1

41. Ammonia ireversible transport (periplasm) (NH4tpp_1)
   H+ [periplasm] + Ammonium [periplasm] -> H+ [cytosol] + Ammonium [cytosol]
   Genes: WP_089686722.1

42. Octadecanoate transport via proton symport (OCDCAt2pp)
   H+ [periplasm] + Octadecanoate (n-C18:0) [periplasm] -> H+ [cytosol] + Octadecanoate (n-C18:0) [cytosol]
   Genes: WP_089682208.1

43. Octadecenoate transport via proton symport (OCDCEAt2pp)
   H+ [periplasm] + Octadecenoate (n-C18:1) [periplasm] -> H+ [cytosol] + Octadecenoate (n-C18:1) [cytosol]
   Genes: WP_089682208.1

44. Phosphate transport via ABC system (PIabc), EC 3.6.3.27
   ATP [cytosol] + H2O [cytosol] + Phosphate [extracellular space] -> ADP [cytosol] + H+ [cytosol] + 2 Phosphate [cytosol]
   Genes: WP_089682224.1

45. L-proline transport via ABC system (PROabc)
   ATP [cytosol] + H2O [cytosol] + L-Proline [extracellular space] -> ADP [cytosol] + H+ [cytosol] + Phosphate [cytosol] + L-Proline [cytosol]
   Genes: WP_089684776.1 and WP_089684778.1 and WP_089685149.1

46. D-ribose transport via ABC system (RIBabc), EC 3.6.3.17
   ATP [cytosol] + H2O [cytosol] + D-Ribose [extracellular space] -> ADP [cytosol] + H+ [cytosol] + Phosphate [cytosol] + D-Ribose [cytosol]
   Genes: (WP_089685141.1 and WP_089685143.1 and WP_089685413.1) or (WP_089681843.1 and WP_089681845.1 and WP_089681847.1 and WP_089682544.1)

47. Sulfate transport in via proton symport (SO4t2)
   H+ [extracellular space] + Sulfate [extracellular space] -> H+ [cytosol] + Sulfate [cytosol]
   Genes: WP_089685892.1 or WP_089686074.1

48. Sulfur diffusion (St)
   Sulfur [extracellular space] <-> Sulfur [cytosol]
   Genes: none (spontaneous)

49. Sulfate transport via ABC system (SULabc), EC 3.6.3.25
   ATP [cytosol] + H2O [cytosol] + Sulfate [extracellular space] -> ADP [cytosol] + H+ [cytosol] + Phosphate [cytosol] + Sulfate [cytosol]
   Genes: WP_089686074.1 or (WP_089687132.1 and WP_089687134.1 and WP_089687136.1 and WP_089687138.1)

50. Thymidine transport in via proton symport (THMDt2)
   H+ [extracellular space] + Thymidine [extracellular space] -> H+ [cytosol] + Thymidine [cytosol]
   Genes: WP_089682942.1

51. Trehalose  transport via ABC system (TREabc)
   ATP [cytosol] + H2O [cytosol] + Trehalose [extracellular space] -> ADP [cytosol] + H+ [cytosol] + Phosphate [cytosol] + Trehalose [cytosol]
   Genes: WP_089685141.1 and WP_089685143.1 and WP_089685413.1

52. Thiosulfate transport via ABC system (TSULabc), EC 3.6.3.25
   ATP [cytosol] + H2O [cytosol] + Thiosulfate [extracellular space] -> ADP [cytosol] + H+ [cytosol] + Phosphate [cytosol] + Thiosulfate [cytosol]
   Genes: WP_089686074.1 or (WP_089687132.1 and WP_089687134.1 and WP_089687136.1 and WP_089687138.1)

53. Uracil transport in via proton symport (URAt2)
   H+ [extracellular space] + Uracil [extracellular space] -> H+ [cytosol] + Uracil [cytosol]
   Genes: WP_089685425.1 or WP_089685756.1 or WP_089685909.1

54. L-valine transport via ABC system (VALabc)
   ATP [cytosol] + H2O [cytosol] + L-Valine [extracellular space] -> ADP [cytosol] + H+ [cytosol] + Phosphate [cytosol] + L-Valine [cytosol]
   Genes: WP_089683211.1 and WP_089684816.1 and WP_089684818.1 and WP_089684820.1 and WP_089689168.1

55. Xanthine transport in via proton symport (XANt2)
   H+ [extracellular space] + Xanthine [extracellular space] -> H+ [cytosol] + Xanthine [cytosol]
   Genes: WP_089685736.1

56. D-xylose transport via ABC system (XYLabc)
   ATP [cytosol] + H2O [cytosol] + D-Xylose [extracellular space] -> ADP [cytosol] + H+ [cytosol] + Phosphate [cytosol] + D-Xylose [cytosol]
   Genes: (WP_089685141.1 and WP_089685143.1 and WP_089685413.1) or (WP_089687027.1 and WP_089687031.1 and WP_089688669.1)

57. Zinc transport out via antiport (ZN2t4)
   Zinc [cytosol] + H+ [extracellular space] + Potassium [extracellular space] -> H+ [cytosol] + Potassium [cytosol] + Zinc [extracellular space]
   Genes: WP_089685292.1

58. Nitrite transport in via proton symport, reversible (NO2t2r)
   H+ [extracellular space] + Nitrite [extracellular space] <-> H+ [cytosol] + Nitrite [cytosol]
   Genes: WP_089683013.1

59. Nitrate transport in via nitrite antiport (NO3t7)
   Nitrite [cytosol] + Nitrate [extracellular space] -> Nitrate [cytosol] + Nitrite [extracellular space]
   Genes: WP_089683013.1

Genes: WP_089682942.1, WP_089683211.1, WP_089684816.1, WP_089684818.1, WP_089684820.1, WP_089689168.1, WP_089688679.1, WP_089688682.1, WP_089688685.1, WP_089685292.1, WP_089688359.1, WP_089688361.1, WP_089686942.1, WP_089687098.1, WP_089683134.1, WP_089684286.1, WP_089687765.1, WP_089684223.1, WP_089684225.1, WP_089684227.1, WP_089685116.1, WP_089685120.1, WP_089686424.1, WP_089686428.1, WP_089688409.1, WP_089685141.1, WP_089685143.1, WP_089685413.1, WP_089682158.1, WP_089682706.1, WP_089682708.1, WP_089685625.1, WP_089684776.1, WP_089684778.1, WP_089685149.1, WP_089684794.1, WP_089689183.1, WP_089685715.1, WP_089685717.1, WP_089685719.1, WP_089682294.1, WP_089683973.1, WP_089683732.1, WP_089682529.1, WP_089682104.1, WP_089685394.1, WP_089685396.1, WP_089685551.1, WP_089682678.1, WP_089688158.1, WP_089682470.1, WP_089682472.1, WP_089682474.1, WP_089682596.1, WP_089684527.1, WP_089684530.1, WP_089684532.1, WP_089684534.1, WP_089684536.1, WP_089684537.1, WP_089686177.1, WP_089686722.1, WP_089683013.1, WP_089682208.1, WP_089682224.1, WP_089681843.1, WP_089681845.1, WP_089681847.1, WP_089682544.1, WP_089685892.1, WP_089686074.1, WP_089687132.1, WP_089687134.1, WP_089687136.1, WP_089687138.1, WP_089685425.1, WP_089685756.1, WP_089685909.1, WP_089685736.1, WP_089687027.1, WP_089687031.1, WP_089688669.1